Organism: Microlunatus elymi. Proteins placed by automatic annotation (unreviewed entries).

Member: glucose-1-phosphate adenylyltransferase (EC 2.7.7.27). Genes: glgC (FOE78_19675, A0A516Q362)
  alpha-D-glucose 1-phosphate + ATP + H(+) = ADP-alpha-D-glucose + diphosphate [RHEA:12120]
Member: maltokinase (EC 2.7.1.175). Genes: FOE78_14735 (A0A516Q1C3)
  D-maltose + ATP = alpha-maltose 1-phosphate + ADP + H(+) [RHEA:31915]
Other members. Genes: glgB (FOE78_14740, A0A516Q0V8)

Pathway: glycogen biosynthesis (glycan biosynthesis) in Microlunatus elymi.
